Organism: Rhizobium favelukesii. Proteins placed by automatic annotation (unreviewed entries).

Member: thymidylate synthase (EC 2.1.1.45). Genes: thyA (LPU83_2682, W6RBV4)
  dUMP + (6R)-5,10-methylene-5,6,7,8-tetrahydrofolate = 7,8-dihydrofolate + dTMP [RHEA:12104]

Pathway: dTTP biosynthesis (pyrimidine metabolism) in Rhizobium favelukesii.
